Phospholipid metabolism in Neomoorella humiferrea

Class: Lipid metabolism. Proteins placed by automatic annotation (unreviewed entries).

Member: acyl phosphate:glycerol-3-phosphate acyltransferase (EC 2.3.1.275). Genes: plsY_2 (MOHU_22030, A0A2T0AM70), plsY_1 (MOHU_06590, A0A2T0AVH4)
  an acyl phosphate + sn-glycerol 3-phosphate = a 1-acyl-sn-glycero-3-phosphate + phosphate [RHEA:34075]
Member: phosphate acyltransferase (EC 2.3.1.274). Genes: plsX (MOHU_24630, A0A2T0AKP4)
  a fatty acyl-[ACP] + phosphate = an acyl phosphate + holo-[ACP] [RHEA:42292]
